Organism: Mus musculus (translated from human by orthology)
Evidence: text mining, prediction, high-throughput screens or automatic expansion of pathway diagrams; not curated as such by hand

Text-mined or predicted regulation:
1. Cebpb (CCAAT/enhancer-binding protein beta) induces transcription of [this gene product] [ENCODE-distal, ExTRI; PMID 10674395, 15004428]
2. Egr1 (Early growth response protein 1) induces transcription of [this gene product] [ExTRI; PMID 11591707, 17379398]
3. Jun (Transcription factor Jun) induces transcription of [this gene product] [ExTRI; PMID 9121495, 9795199]
4. Otx2 induces transcription of [this gene product] [ExTRI; PMID 19401468, 23197730]
5. E2f1 (Transcription factor E2F1) regulates transcription of [this gene product] [PAZAR, DoRothEA confidence D; PMID 21310950]
6. E2f4 (Transcription factor E2F4) regulates transcription of [this gene product] [PAZAR, DoRothEA confidence D; PMID 21247883]
7. Esr2 (Estrogen receptor beta) induces transcription of [this gene product] [ExTRI; PMID 16439454]
8. Fos (Protein c-Fos) regulates transcription of [this gene product] [PAZAR, DoRothEA confidence D; PMID 20139302]
9. Gata5 (Transcription factor GATA-5) induces transcription of [this gene product] [ExTRI; PMID 18259093]
10. Mef2a (Myocyte-specific enhancer factor 2A) induces transcription of [this gene product] [ExTRI; PMID 12138087]
11. Nfatc3 induces transcription of [this gene product] [ExTRI; PMID 22446101]
12. Nr2f1 induces transcription of [this gene product] [ExTRI; PMID 15004428]
13. Nr5a1 (Steroidogenic factor 1) induces transcription of [this gene product] [ExTRI; PMID 10319325]
14. Pbx1 (Pre-B-cell leukemia transcription factor 1) induces transcription of [this gene product] [ExTRI; PMID 15138251]
15. Runx1 induces transcription of [this gene product] [ExTRI; PMID 10023677]
16. Transcription factors without a cited paper, each regulates transcription of [this gene product]: Bcl11a, Bcl3, E2f6, Ep300, Fosl2, Foxa2, Hdac2, Hey1, Hnf4a, Hnf4g, Jund, Mafk, Rad21, Rxra, Sp1, Tcf4 [ENCODE-distal]; Cebpa, Ets1, Spi1, Tfap2c [PAZAR, DoRothEA confidence D]; Ctcf, Foxa1 [ENCODE-distal, PAZAR, DoRothEA confidence D]; Gata2, Tal1 [ENCODE-proximal]

Target: Rhd
Identifier: A0A0R4J0A2